Organism: Mucilaginibacter ginsenosidivorax. Proteins placed by automatic annotation (unreviewed entries).

Sub-pathway: FAD from FMN
Step 1 of 1: FAD synthase (EC 2.7.7.2); riboflavin kinase (EC 2.7.1.26). Genes: FSB76_09515 (A0A5B8VXM2)
  FMN + ATP + H(+) = FAD + diphosphate [RHEA:17237]
  riboflavin + ATP = FMN + ADP + H(+) [RHEA:14357]

Pathway: FAD biosynthesis (cofactor biosynthesis) in Mucilaginibacter ginsenosidivorax.
